MapMan bin: Solute transport > carrier-mediated transport > TOC superfamily > transport protein (NiCoT)
Species: Spirodela polyrhiza
Database: MapMan bin assignment (MapMan store resource 545)
Identifier: 24.2.6.3
Parent bin: Solute transport > carrier-mediated transport > TOC superfamily

Genes assigned to this bin (1):
- spipo16g0018800
